Nucleotide Metabolism in Nonlabens sediminis NBRC 100970
Subsystem of EMBL GEMs Nonlabens sediminis NBRC 100970, a genome-scale metabolic model of Nonlabens sediminis NBRC 100970. It holds 4 reactions and 4 genes.
The model file names no subsystems; reactions are grouped by the subsystem or pathway that their identifiers have in BiGG, VMH, KEGG or MetaCyc, so a group may be only a fragment of its pathway.

reaction | equation | compartment | EC | gene rule | PMID
ADK2: Adenylate kinase (Inorganic triphosphate) | AMP + Inorganic triphosphate <=> ADP + Diphosphate | cytosol | 2.7.4.3 | WP_085774071.1 | -
CMPDAi: CMP deaminase | CMP + H+ + H2O => Ammonium + UMP | cytosol | 3.5.4.12 | WP_042279552.1 | -
CTPS1: CTP synthase  NH3 | ATP + Ammonium + UTP => ADP + CTP + 2 H+ + Phosphate | cytosol | 6.3.4.2 | WP_060522915.1 | -
MCSNAH: 5-Methylcytosine aminohydrolase | H+ + H2O + 5-Methylcytosine <=> Ammonium + Thymine | cytosol | 3.5.4.1 | WP_085775598.1 | -